Organism: Nocardioides baekrokdamisoli. Proteins placed by automatic annotation (unreviewed entries).

Member: glycerol-3-phosphate dehydrogenase [NAD(P)(+)] (EC 1.1.1.94); glycerol-3-phosphate dehydrogenase (NAD(+)) (EC 1.1.1.8). Genes: gpsA (Back2_24640, A0A3G9IGP0)
  sn-glycerol 3-phosphate + NAD(+) = dihydroxyacetone phosphate + NADH + H(+) [RHEA:11092]
  sn-glycerol 3-phosphate + NADP(+) = dihydroxyacetone phosphate + NADPH + H(+) [RHEA:11096]

Pathway: glycerophospholipid metabolism (membrane lipid metabolism) in Nocardioides baekrokdamisoli.
